A KEGG organism pathway
Organism: Piliocolobus tephrosceles (Ugandan red Colobus) (Eukaryotes > Animals > Mammals > Primates)
The steps and any description are KEGG's general ones. This genome's genes are matched to them by orthology.

[Reaction sequence 1]
1. Acetyl-CoA <=> Acetoacetyl-CoA. 2 Acetyl-CoA <=> CoA + Acetoacetyl-CoA (R00238, EC 2.3.1.9). Catalysed by acetyl-CoA C-acetyltransferase: ACAT1 (111540101), ACAT2 (111547337).
2. Acetoacetyl-CoA + Acetyl-CoA => (S)-3-Hydroxy-3-methylglutaryl-CoA. (S)-3-Hydroxy-3-methylglutaryl-CoA + CoA <=> Acetyl-CoA + H2O + Acetoacetyl-CoA (R01978, EC 2.3.3.10). Catalysed by hydroxymethylglutaryl-CoA synthase: HMGCS1 (111545467), HMGCS2 (111549634).
3. (S)-3-Hydroxy-3-methylglutaryl-CoA => (R)-Mevalonate. (R)-Mevalonate + CoA + 2 NADP+ <=> (S)-3-Hydroxy-3-methylglutaryl-CoA + 2 NADPH + 2 H+ (R02082, EC 1.1.1.34). Catalysed by hydroxymethylglutaryl-CoA reductase (NADPH): HMGCR (111539937).
4. (R)-Mevalonate => (R)-5-Phosphomevalonate. ATP + (R)-Mevalonate <=> ADP + (R)-5-Phosphomevalonate (R02245, EC 2.7.1.36). Catalysed by mevalonate kinase: MVK (111533439).
5. (R)-5-Phosphomevalonate => (R)-5-Diphosphomevalonate. ATP + (R)-5-Phosphomevalonate <=> ADP + (R)-5-Diphosphomevalonate (R03245, EC 2.7.4.2). Catalysed by phosphomevalonate kinase: PMVK (111543730).
6. (R)-5-Diphosphomevalonate => Isopentenyl diphosphate. ATP + (R)-5-Diphosphomevalonate <=> ADP + Orthophosphate + Isopentenyl diphosphate + CO2 (R01121, EC 4.1.1.33). Catalysed by diphosphomevalonate decarboxylase: MVD (111553834).
7. Isopentenyl diphosphate <=> Dimethylallyl diphosphate (R01123, EC 5.3.3.2). Catalysed by isopentenyl-diphosphate Delta-isomerase: IDI1 (111526654), 111526655.

[Reaction sequence 2]
1. Dimethylallyl diphosphate + Isopentenyl diphosphate => Geranyl diphosphate. Dimethylallyl diphosphate + Isopentenyl diphosphate <=> Diphosphate + Geranyl diphosphate (R01658, EC 2.5.1.1). Catalysed by farnesyl diphosphate synthase: FDPS (111543763); geranylgeranyl diphosphate synthase, type III: GGPS1 (111545248).
2. Geranyl diphosphate + Isopentenyl diphosphate => trans,trans-Farnesyl diphosphate. Geranyl diphosphate + Isopentenyl diphosphate <=> Diphosphate + trans,trans-Farnesyl diphosphate (R02003, EC 2.5.1.10). Catalysed by farnesyl diphosphate synthase: FDPS; geranylgeranyl diphosphate synthase, type III: GGPS1.
3. trans,trans-Farnesyl diphosphate + Isopentenyl diphosphate => Geranylgeranyl diphosphate. trans,trans-Farnesyl diphosphate + Isopentenyl diphosphate <=> Diphosphate + Geranylgeranyl diphosphate (R02061, EC 2.5.1.29). Catalysed by geranylgeranyl diphosphate synthase, type III: GGPS1.

[Further reactions]
- trans,trans-Farnesyl diphosphate => ditrans,polycis-Polyprenyl diphosphate. trans,trans-Farnesyl diphosphate + n Isopentenyl diphosphate <=> ditrans,polycis-Polyprenyl diphosphate + n Diphosphate (R05556, EC 2.5.1.87). Catalysed by ditrans,polycis-polyprenyl diphosphate synthase: DHDDS (111547650); dehydrodolichyl diphosphate syntase complex subunit NUS1: NUS1 (111547292).
- trans,trans-Farnesyl diphosphate => all-trans-Decaprenyl diphosphate. trans,trans-Farnesyl diphosphate + 7 Isopentenyl diphosphate <=> all-trans-Decaprenyl diphosphate + 7 Diphosphate (R09249, EC 2.5.1.91). Catalysed by decaprenyl-diphosphate synthase subunit 1: PDSS1 (111528162); decaprenyl-diphosphate synthase subunit 2: PDSS2 (111538535).
- trans,trans-Farnesyl diphosphate => S-Farnesyl protein. trans,trans-Farnesyl diphosphate + Protein-cysteine <=> S-Farnesyl protein + Diphosphate (R09844, EC 2.5.1.58). Catalysed by protein farnesyltransferase subunit beta: FNTB (111555921); protein farnesyltransferase/geranylgeranyltransferase type-1 subunit alpha: FNTA (111544166).
- S-Farnesyl protein => Protein C-terminal S-farnesyl-L-cysteine. S-Farnesyl protein + H2O <=> Protein C-terminal S-farnesyl-L-cysteine + Peptide (R09845, EC 3.4.24.84). Catalysed by STE24 endopeptidase: ZMPSTE24 (111548685).
- Protein C-terminal S-farnesyl-L-cysteine => Protein C-terminal S-farnesyl-L-cysteine methyl ester. S-Adenosyl-L-methionine + Protein C-terminal S-farnesyl-L-cysteine <=> S-Adenosyl-L-homocysteine + Protein C-terminal S-farnesyl-L-cysteine methyl ester (R04496, EC 2.1.1.100). Catalysed by protein-S-isoprenylcysteine O-methyltransferase: ICMT (111544672).
- Farnesylcysteine => 2-trans,6-trans-Farnesal. Farnesylcysteine + Oxygen + H2O <=> 2-trans,6-trans-Farnesal + L-Cysteine + Hydrogen peroxide (R09562, EC 1.8.3.5, 1.8.3.6). Catalysed by prenylcysteine oxidase / farnesylcysteine lyase: PCYOX1 (111550486), PCYOX1L (111552658).

Name of this pathway: Terpenoid backbone biosynthesis - Piliocolobus tephrosceles (Ugandan red Colobus)
KEGG pathway pteh00900
Class: Metabolism > Metabolism of terpenoids and polyketides

[Modules complete in this genome]
- C10-C20 isoprenoid biosynthesis, non-plant eukaryotes (M00367)
- C5 isoprenoid biosynthesis, mevalonate pathway (M00095)
